# Folate biosynthesis - Thioclava nitratireducens
KEGG pathway thw00790
Organism: Thioclava nitratireducens (Prokaryotes > Bacteria > Alphaproteobacteria > Thioclava)
The steps and any description are KEGG's general ones. This genome's genes are matched to them by orthology.
Class: Metabolism > Metabolism of cofactors and vitamins

## PreQ1 biosynthesis, GTP => 7-Aminomethyl-7-deazaguanine (module M00988, complete in this genome)
1. GTP => Formamidopyrimidine nucleoside triphosphate. GTP + H2O <=> Formamidopyrimidine nucleoside triphosphate (R00428, EC 3.5.4.16). Catalysed by GTP cyclohydrolase IB: BMG03_07975.
2. Formamidopyrimidine nucleoside triphosphate => 2,5-Diaminopyrimidine nucleoside triphosphate. Formamidopyrimidine nucleoside triphosphate + H2O <=> 2,5-Diaminopyrimidine nucleoside triphosphate + Formate (R05046, EC 3.5.4.16). Catalysed by GTP cyclohydrolase IB: BMG03_07975.
3. 2,5-Diaminopyrimidine nucleoside triphosphate <=> 2,5-Diamino-6-(5'-triphosphoryl-3',4'-trihydroxy-2'-oxopentyl)-amino-4-oxopyrimidine (R05048, EC 3.5.4.16). Catalysed by GTP cyclohydrolase IB: BMG03_07975.
4. 2,5-Diamino-6-(5'-triphosphoryl-3',4'-trihydroxy-2'-oxopentyl)-amino-4-oxopyrimidine => 7,8-Dihydroneopterin 3'-triphosphate. 7,8-Dihydroneopterin 3'-triphosphate + H2O <=> 2,5-Diamino-6-(5'-triphosphoryl-3',4'-trihydroxy-2'-oxopentyl)-amino-4-oxopyrimidine (R04639, EC 3.5.4.16). Catalysed by GTP cyclohydrolase IB: BMG03_07975.
5. 7,8-Dihydroneopterin 3'-triphosphate => 6-Carboxy-5,6,7,8-tetrahydropterin. 7,8-Dihydroneopterin 3'-triphosphate + H2O <=> 6-Carboxy-5,6,7,8-tetrahydropterin + Acetaldehyde + Triphosphate (R09959, EC 4.1.2.50). Catalysed by 6-pyruvoyltetrahydropterin/6-carboxytetrahydropterin synthase: BMG03_04400.
6. 6-Carboxy-5,6,7,8-tetrahydropterin => 7-Carboxy-7-carbaguanine. 6-Carboxy-5,6,7,8-tetrahydropterin <=> 7-Carboxy-7-carbaguanine + Ammonia (R10002, EC 4.3.99.3). Catalysed by 7-carboxy-7-deazaguanine synthase: BMG03_04405.
7. 7-Carboxy-7-carbaguanine => 7-Cyano-7-carbaguanine. 2 ATP + Ammonia + 7-Carboxy-7-carbaguanine <=> 2 AMP + 2 Diphosphate + 7-Cyano-7-carbaguanine (R09978, EC 6.3.4.20). Catalysed by 7-cyano-7-deazaguanine synthase: BMG03_04395.
8. 7-Cyano-7-carbaguanine => 7-Aminomethyl-7-carbaguanine. 7-Aminomethyl-7-carbaguanine + 2 NADP+ <=> 7-Cyano-7-carbaguanine + 2 NADPH + 2 H+ (R07605, EC 1.7.1.13). Catalysed by 7-cyano-7-deazaguanine reductase: BMG03_04410.

## Molybdenum cofactor biosynthesis, GTP => molybdenum cofactor (module M00880, complete in this genome)
1. GTP => (8S)-3',8-Cyclo-7,8-dihydroguanosine 5'-triphosphate. GTP + S-Adenosyl-L-methionine + Reduced acceptor <=> (8S)-3',8-Cyclo-7,8-dihydroguanosine 5'-triphosphate + 5'-Deoxyadenosine + L-Methionine + Acceptor (R09394, EC 4.1.99.22). Catalysed by GTP 3',8-cyclase: BMG03_07845.
2. (8S)-3',8-Cyclo-7,8-dihydroguanosine 5'-triphosphate => Precursor Z. (8S)-3',8-Cyclo-7,8-dihydroguanosine 5'-triphosphate + H2O <=> Precursor Z + Diphosphate (R11372, EC 4.6.1.17). Catalysed by cyclic pyranopterin monophosphate synthase: BMG03_14335.
3. Precursor Z => Molybdopterin. Precursor Z + 2 Thiocarboxy-[sulfur-carrier protein] <=> Molybdopterin + 2 Sulfur-carrier protein (R09395, EC 2.8.1.12). Catalysed by molybdopterin synthase catalytic subunit: BMG03_17520.
4. Molybdopterin => Adenylated molybdopterin. ATP + Molybdopterin <=> Diphosphate + Adenylated molybdopterin (R09726, EC 2.7.7.75). Catalysed by molybdopterin adenylyltransferase: BMG03_01410.
5. Adenylated molybdopterin => Molybdoenzyme molybdenum cofactor. Adenylated molybdopterin + Molybdate <=> Molybdoenzyme molybdenum cofactor + AMP + H2O (R09735, EC 2.10.1.1). Catalysed by molybdopterin molybdotransferase: BMG03_14340.

## Tetrahydrofolate biosynthesis, GTP => THF (module M00126, partly present)
1. GTP => Formamidopyrimidine nucleoside triphosphate. Reaction R00428 (BMG03_07975), as in step 1 of module M00988.
2. Formamidopyrimidine nucleoside triphosphate => 2,5-Diaminopyrimidine nucleoside triphosphate. Reaction R05046 (BMG03_07975), as in step 2 of module M00988.
3. 2,5-Diaminopyrimidine nucleoside triphosphate => 2,5-Diamino-6-(5'-triphosphoryl-3',4'-trihydroxy-2'-oxopentyl)-amino-4-oxopyrimidine. Reaction R05048 (BMG03_07975), as in step 3 of module M00988.
4. 2,5-Diamino-6-(5'-triphosphoryl-3',4'-trihydroxy-2'-oxopentyl)-amino-4-oxopyrimidine => 7,8-Dihydroneopterin 3'-triphosphate. Reaction R04639 (BMG03_07975), as in step 4 of module M00988.
5. 7,8-Dihydroneopterin 3'-triphosphate => Dihydroneopterin phosphate. Reaction R04638. No gene is listed for this step.
6. Dihydroneopterin phosphate => 7,8-Dihydroneopterin. Reaction R04621. No gene is listed for this step.
7. 7,8-Dihydroneopterin => 6-(Hydroxymethyl)-7,8-dihydropterin. 7,8-Dihydroneopterin <=> Glycolaldehyde + 6-(Hydroxymethyl)-7,8-dihydropterin (R03504, EC 4.1.2.25). Catalysed by 7,8-dihydroneopterin aldolase/epimerase/oxygenase: BMG03_15075.
8. 6-(Hydroxymethyl)-7,8-dihydropterin => 6-Hydroxymethyl-7,8-dihydropterin diphosphate. ATP + 6-(Hydroxymethyl)-7,8-dihydropterin <=> AMP + 6-Hydroxymethyl-7,8-dihydropterin diphosphate (R03503, EC 2.7.6.3). Catalysed by 2-amino-4-hydroxy-6-hydroxymethyldihydropteridine diphosphokinase: BMG03_00455.
9. From the product of step 7: 6-(Hydroxymethyl)-7,8-dihydropterin => Dihydropteroate. 6-(Hydroxymethyl)-7,8-dihydropterin + 4-Aminobenzoate <=> Dihydropteroate + H2O (R03066, EC 2.5.1.15). Catalysed by dihydropteroate synthase: BMG03_15070.
10. From the product of step 8: 6-Hydroxymethyl-7,8-dihydropterin diphosphate => Dihydropteroate. 6-Hydroxymethyl-7,8-dihydropterin diphosphate + 4-Aminobenzoate <=> Diphosphate + Dihydropteroate (R03067, EC 2.5.1.15). Catalysed by dihydropteroate synthase: BMG03_15070.
11. Dihydropteroate => Dihydrofolate. ATP + Dihydropteroate + L-Glutamate <=> ADP + Orthophosphate + Dihydrofolate (R02237, EC 6.3.2.12, 6.3.2.17). Catalysed by dihydrofolate synthase / folylpolyglutamate synthase: BMG03_01275.
12. Dihydrofolate <=> Tetrahydrofolate. Reaction R00936 or R00939. No gene is listed for this step.

## Further reactions
* GTP => 2,5-Diamino-6-(5-phospho-D-ribosylamino)pyrimidin-4(3H)-one. GTP + 4 H2O <=> Formate + 2,5-Diamino-6-(5-phospho-D-ribosylamino)pyrimidin-4(3H)-one + 2 Orthophosphate (R00425, EC 3.5.4.25). Catalysed by GTP cyclohydrolase II: BMG03_18710; 3,4-dihydroxy 2-butanone 4-phosphate synthase / GTP cyclohydrolase II: BMG03_15770.
* 7,8-Dihydroneopterin 3'-triphosphate => 6-Pyruvoyltetrahydropterin. 7,8-Dihydroneopterin 3'-triphosphate <=> 6-Pyruvoyltetrahydropterin + Triphosphate (R04286, EC 4.2.3.12). Catalysed by 6-pyruvoyltetrahydropterin/6-carboxytetrahydropterin synthase: BMG03_04400.
* 7,8-Dihydroneopterin => 7,8-Dihydroxanthopterin. 7,8-Dihydroneopterin + Oxygen <=> 7,8-Dihydroxanthopterin + Formate + Glycolaldehyde (R11037, EC 1.13.11.81). Catalysed by 7,8-dihydroneopterin aldolase/epimerase/oxygenase: BMG03_15075.
* 7,8-Dihydroneopterin <=> 7,8-Dihydromonapterin (R11073, EC 5.1.99.8). Catalysed by 7,8-dihydroneopterin aldolase/epimerase/oxygenase: BMG03_15075.
* Tetrahydrofolate <=> THF-L-glutamate. ATP + Tetrahydrofolate + L-Glutamate <=> ADP + Orthophosphate + THF-L-glutamate (R00942, EC 6.3.2.17). Catalysed by dihydrofolate synthase / folylpolyglutamate synthase: BMG03_01275.
* 4a-Hydroxytetrahydrobiopterin => Dihydrobiopterin. 4a-Hydroxytetrahydrobiopterin <=> Dihydrobiopterin + H2O (R04734, EC 4.2.1.96). Catalysed by 4a-hydroxytetrahydrobiopterin dehydratase: BMG03_00530.
* Molybdoenzyme molybdenum cofactor => Guanylyl molybdenum cofactor. Molybdoenzyme molybdenum cofactor + GTP <=> Guanylyl molybdenum cofactor + Diphosphate (R11581, EC 2.7.7.77). Catalysed by molybdenum cofactor guanylyltransferase: BMG03_17270.
* Molybdoenzyme molybdenum cofactor => Cytidylyl molybdenum cofactor. Molybdoenzyme molybdenum cofactor + CTP <=> Cytidylyl molybdenum cofactor + Diphosphate (R11582, EC 2.7.7.76). Catalysed by molybdenum cofactor cytidylyltransferase: BMG03_06165.
* THF-polyglutamate <=> THF-polyglutamate. ATP + THF-polyglutamate(n) + L-Glutamate <=> ADP + Orthophosphate + THF-polyglutamate(n+1) (R04241, EC 6.3.2.17). Catalysed by dihydrofolate synthase / folylpolyglutamate synthase: BMG03_01275.

## Modules complete in this genome
* Molybdenum cofactor biosynthesis, GTP => molybdenum cofactor (M00880)
* PreQ1 biosynthesis, GTP => 7-Aminomethyl-7-deazaguanine (M00988)
